EMBL GEMs Actinoplanes rectilineatus NRRL B 16090: Galactose metabolism
Organism: Actinoplanes rectilineatus NRRL B 16090
4 reactions and 3 genes.
The model file names no subsystems; reactions are grouped by the subsystem or pathway that their identifiers have in BiGG, VMH, KEGG or MetaCyc, so a group may be only a fragment of its pathway.

reaction | equation | compartment | EC | gene rule | PMID
Galactose 1 phosphate uridylyltransferase | Alpha-D-Galactose 1-phosphate + H+ + UTP ⇌ Diphosphate + UDPgalactose | cytosol | 2.7.7.64 | WP_045745534.1 | -
Raffinose galactohydrolase | H2O + Raffinose → D-Galactose + Sucrose | cytosol | 3.2.1.22 | WP_045744025.1 | -
Beta-glucuronidase (tryptophanyl) | H2O + Tryptophanyl-beta-D-glucuronide → D-Glucuronate + H+ + L-Tryptophan | cytosol | - | WP_052721077.1 | -
Glucuronosyltransferase (tryptophanyl) | L-Tryptophan + UDP-D-glucuronate ⇌ UDP + Tryptophanyl-beta-D-glucuronide | cytosol | - | - | -

Genes: WP_045745534.1, WP_052721077.1, WP_045744025.1